Organism: Saccharopolyspora karakumensis. Proteins placed by automatic annotation (unreviewed entries).

Sub-pathway: 1-deoxy-D-xylulose 5-phosphate from D-glyceraldehyde 3-phosphate and pyruvate
Step 1 of 1: 1-deoxy-D-xylulose-5-phosphate synthase (EC 2.2.1.7). Genes: dxs (E1202_05700, A0A4R5BWV7)
  D-glyceraldehyde 3-phosphate + pyruvate + H(+) = 1-deoxy-D-xylulose 5-phosphate + CO2 [RHEA:12605]

Pathway: 1-deoxy-D-xylulose 5-phosphate biosynthesis (metabolic intermediate biosynthesis) in Saccharopolyspora karakumensis.
